Organism: Colletotrichum nymphaeae SA-01. Proteins placed by automatic annotation (unreviewed entries).

Other members. Genes: CNYM01_08262 (A0A135TMW6), CNYM01_01656 (A0A135TWU5)

Pathway: biotin biosynthesis (cofactor biosynthesis) in Colletotrichum nymphaeae SA-01.
